A KEGG organism pathway
Organism: Sulfitobacter sp. SK012 (Prokaryotes > Bacteria > Alphaproteobacteria > Sulfitobacter)
Projected from a reference pathway through KEGG orthologs, so not all of it need apply to this organism.

Reaction sequence 1
Step 1: GTP => (8S)-3',8-Cyclo-7,8-dihydroguanosine 5'-triphosphate. GTP + S-Adenosyl-L-methionine + Reduced acceptor <=> (8S)-3',8-Cyclo-7,8-dihydroguanosine 5'-triphosphate + 5'-Deoxyadenosine + L-Methionine + Acceptor (R09394, EC 4.1.99.22). Catalysed by GTP 3',8-cyclase: C1J03_08530.
Step 2: (8S)-3',8-Cyclo-7,8-dihydroguanosine 5'-triphosphate => Precursor Z. (8S)-3',8-Cyclo-7,8-dihydroguanosine 5'-triphosphate + H2O <=> Precursor Z + Diphosphate (R11372, EC 4.6.1.17). Catalysed by cyclic pyranopterin monophosphate synthase: moaC (C1J03_09070).
Step 3: Precursor Z => Molybdopterin. Precursor Z + 2 Thiocarboxy-[sulfur-carrier protein] <=> Molybdopterin + 2 Sulfur-carrier protein (R09395, EC 2.8.1.12). Catalysed by molybdopterin synthase catalytic subunit: C1J03_04070.
Step 4: Molybdopterin => Adenylated molybdopterin. ATP + Molybdopterin <=> Diphosphate + Adenylated molybdopterin (R09726, EC 2.7.7.75). Catalysed by molybdopterin adenylyltransferase: moaB (C1J03_04160).
Step 5: Adenylated molybdopterin => Molybdoenzyme molybdenum cofactor. Adenylated molybdopterin + Molybdate <=> Molybdoenzyme molybdenum cofactor + AMP + H2O (R09735, EC 2.10.1.1). Catalysed by molybdopterin molybdotransferase: C1J03_04245, C1J03_09065.

Reaction sequence 2 (genes listed for only part of it)
Step 1: GTP => Formamidopyrimidine nucleoside triphosphate. GTP + H2O <=> Formamidopyrimidine nucleoside triphosphate (R00428, EC 3.5.4.16). Catalysed by GTP cyclohydrolase IB: C1J03_15985.
Step 2: Formamidopyrimidine nucleoside triphosphate => 2,5-Diaminopyrimidine nucleoside triphosphate. Formamidopyrimidine nucleoside triphosphate + H2O <=> 2,5-Diaminopyrimidine nucleoside triphosphate + Formate (R05046, EC 3.5.4.16). Catalysed by GTP cyclohydrolase IB: C1J03_15985.
Step 3: 2,5-Diaminopyrimidine nucleoside triphosphate <=> 2,5-Diamino-6-(5'-triphosphoryl-3',4'-trihydroxy-2'-oxopentyl)-amino-4-oxopyrimidine (R05048, EC 3.5.4.16). Catalysed by GTP cyclohydrolase IB: C1J03_15985.
Step 4: 2,5-Diamino-6-(5'-triphosphoryl-3',4'-trihydroxy-2'-oxopentyl)-amino-4-oxopyrimidine => 7,8-Dihydroneopterin 3'-triphosphate. 7,8-Dihydroneopterin 3'-triphosphate + H2O <=> 2,5-Diamino-6-(5'-triphosphoryl-3',4'-trihydroxy-2'-oxopentyl)-amino-4-oxopyrimidine (R04639, EC 3.5.4.16). Catalysed by GTP cyclohydrolase IB: C1J03_15985.
Step 5: 7,8-Dihydroneopterin 3'-triphosphate => Dihydroneopterin phosphate. Reaction R04638. No gene is listed for this step.
Step 6: Dihydroneopterin phosphate => 7,8-Dihydroneopterin. Reaction R04621. No gene is listed for this step.
Step 7: 7,8-Dihydroneopterin => 6-(Hydroxymethyl)-7,8-dihydropterin. 7,8-Dihydroneopterin <=> Glycolaldehyde + 6-(Hydroxymethyl)-7,8-dihydropterin (R03504, EC 4.1.2.25). Catalysed by 7,8-dihydroneopterin aldolase/epimerase/oxygenase: C1J03_15935.
Step 8: 6-(Hydroxymethyl)-7,8-dihydropterin => 6-Hydroxymethyl-7,8-dihydropterin diphosphate. ATP + 6-(Hydroxymethyl)-7,8-dihydropterin <=> AMP + 6-Hydroxymethyl-7,8-dihydropterin diphosphate (R03503, EC 2.7.6.3). Catalysed by 2-amino-4-hydroxy-6-hydroxymethyldihydropteridine diphosphokinase: folK (C1J03_02810).
Step 9: From the product of step 7: 6-(Hydroxymethyl)-7,8-dihydropterin => Dihydropteroate. 6-(Hydroxymethyl)-7,8-dihydropterin + 4-Aminobenzoate <=> Dihydropteroate + H2O (R03066, EC 2.5.1.15). Catalysed by dihydropteroate synthase: folP (C1J03_15930).
Step 10: From the product of step 8: 6-Hydroxymethyl-7,8-dihydropterin diphosphate => Dihydropteroate. 6-Hydroxymethyl-7,8-dihydropterin diphosphate + 4-Aminobenzoate <=> Diphosphate + Dihydropteroate (R03067, EC 2.5.1.15). Catalysed by dihydropteroate synthase: folP.
Step 11: Dihydropteroate => Dihydrofolate. ATP + Dihydropteroate + L-Glutamate <=> ADP + Orthophosphate + Dihydrofolate (R02237, EC 6.3.2.12, 6.3.2.17). Catalysed by dihydrofolate synthase / folylpolyglutamate synthase: C1J03_01660.
Step 12: Dihydrofolate <=> Tetrahydrofolate. Reaction R00936 or R00939. No gene is listed for this step.

Further reactions
GTP => 2,5-Diamino-6-(5-phospho-D-ribosylamino)pyrimidin-4(3H)-one. GTP + 4 H2O <=> Formate + 2,5-Diamino-6-(5-phospho-D-ribosylamino)pyrimidin-4(3H)-one + 2 Orthophosphate (R00425, EC 3.5.4.25). Catalysed by GTP cyclohydrolase II: ribA (C1J03_01930); 3,4-dihydroxy 2-butanone 4-phosphate synthase / GTP cyclohydrolase II: ribB (C1J03_07925).
7,8-Dihydroneopterin => 7,8-Dihydroxanthopterin. 7,8-Dihydroneopterin + Oxygen <=> 7,8-Dihydroxanthopterin + Formate + Glycolaldehyde (R11037, EC 1.13.11.81). Catalysed by 7,8-dihydroneopterin aldolase/epimerase/oxygenase: C1J03_15935.
7,8-Dihydroneopterin <=> 7,8-Dihydromonapterin (R11073, EC 5.1.99.8). Catalysed by 7,8-dihydroneopterin aldolase/epimerase/oxygenase: C1J03_15935.
Tetrahydrofolate <=> THF-L-glutamate. ATP + Tetrahydrofolate + L-Glutamate <=> ADP + Orthophosphate + THF-L-glutamate (R00942, EC 6.3.2.17). Catalysed by dihydrofolate synthase / folylpolyglutamate synthase: C1J03_01660.
4a-Hydroxytetrahydrobiopterin => Dihydrobiopterin. 4a-Hydroxytetrahydrobiopterin <=> Dihydrobiopterin + H2O (R04734, EC 4.2.1.96). Catalysed by 4a-hydroxytetrahydrobiopterin dehydratase: C1J03_21310.
Molybdoenzyme molybdenum cofactor => Guanylyl molybdenum cofactor. Molybdoenzyme molybdenum cofactor + GTP <=> Guanylyl molybdenum cofactor + Diphosphate (R11581, EC 2.7.7.77). Catalysed by molybdenum cofactor guanylyltransferase: C1J03_04235.
Molybdoenzyme molybdenum cofactor => Cytidylyl molybdenum cofactor. Molybdoenzyme molybdenum cofactor + CTP <=> Cytidylyl molybdenum cofactor + Diphosphate (R11582, EC 2.7.7.76). Catalysed by molybdenum cofactor cytidylyltransferase: C1J03_12990, C1J03_06845, C1J03_13780.
THF-polyglutamate <=> THF-polyglutamate. ATP + THF-polyglutamate(n) + L-Glutamate <=> ADP + Orthophosphate + THF-polyglutamate(n+1) (R04241, EC 6.3.2.17). Catalysed by dihydrofolate synthase / folylpolyglutamate synthase: C1J03_01660.

This pathway is Folate biosynthesis - Sulfitobacter sp. SK012.
KEGG pathway sulz00790
Class: Metabolism > Metabolism of cofactors and vitamins

Modules complete in this genome
Molybdenum cofactor biosynthesis, GTP => molybdenum cofactor (M00880)
